Organism: Oryza sativa Japonica Group
Source: MapMan bin assignment (MapMan store resource 541)

Genes assigned to this bin (1):
- LOC4338505 (TATA box-binding protein-associated factor RNA polymerase I subunit B)

MapMan bin: RNA biosynthesis > RNA polymerase I-dependent transcription > transcription initiation factor (CCG/MEE12)
Identifier: 15.2.3
Parent bin: RNA biosynthesis > RNA polymerase I-dependent transcription
